Arginine and proline metabolism in Saccharomyces cerevisiae S288C
Subsystem of ecYeastGEM (ecModels, model), a genome-scale metabolic model of Saccharomyces cerevisiae S288C. It holds 39 reactions and 18 genes.

reaction | equation | compartment | EC | gene rule | PMID
r_0145No1: adenosylmethionine decarboxylase (No1) | H+ + S-adenosyl-L-methionine + 0.0001634 prot_P21182 -> carbon dioxide + S-adenosylmethioninamine | cytoplasm | - | SPE2 | -
r_1001No1: spermidine synthase (No1) | putrescine + S-adenosylmethioninamine + 0.0001462 prot_Q12074 -> 5'-S-methyl-5'-thioadenosine + H+ + spermidine | cytoplasm | - | SPE3 | -
r_1002No1: spermine synthase (No1) | S-adenosylmethioninamine + spermidine + 8.6806e-06 prot_Q12455 -> 5'-S-methyl-5'-thioadenosine + H+ + spermine | cytoplasm | - | SPE4 | -
r_0937No1: poylamine oxidase (No1) | H2O + oxygen + spermine + 7.1225e-06 prot_P50264 -> 3-aminopropanal + hydrogen peroxide + spermidine | cytoplasm | - | FMS1 | -
r_0174No1: aldehyde dehydrogenase (acetylaldehyde, NAD) (No1) | acetaldehyde [mitochondrion] + H2O [mitochondrion] + NAD [mitochondrion] + 7.7375e-06 prot_P46367 [cytoplasm] -> acetate [mitochondrion] + 2 H+ [mitochondrion] + NADH [mitochondrion] | several | - | ALD4 | -
arm_r_0175: aldehyde dehydrogenase (acetylaldehyde, NADP) (arm) | acetaldehyde + H2O + NADP(+) -> pmet_r_0175 | mitochondrion | - | ALD5 or ALD4 | -
r_0175No1: aldehyde dehydrogenase (acetylaldehyde, NADP) (No1) | pmet_r_0175 [mitochondrion] + 7.7375e-06 prot_P40047 [cytoplasm] -> acetate [mitochondrion] + 2 H+ [mitochondrion] + NADPH [mitochondrion] | several | - | ALD5 | -
r_0175No2: aldehyde dehydrogenase (acetylaldehyde, NADP) (No2) | 7.7375e-06 prot_P46367 [cytoplasm] + pmet_r_0175 [mitochondrion] -> acetate [mitochondrion] + 2 H+ [mitochondrion] + NADPH [mitochondrion] | several | - | ALD4 | -
r_0176No1: aldehyde dehydrogenase (indole-3-acetaldehyde, NAD) (No1) | H2O [mitochondrion] + indol-3-ylacetaldehyde [mitochondrion] + NAD [mitochondrion] + 3.9085e-06 prot_P46367 [cytoplasm] -> 2 H+ [mitochondrion] + indole-3-acetate [mitochondrion] + NADH [mitochondrion] | several | - | ALD4 | -
arm_r_0178: aldehyde dehydrogenase (indole-3-acetaldehyde, NADP) (arm) | H2O + indol-3-ylacetaldehyde + NADP(+) -> pmet_r_0178 | mitochondrion | - | ALD5 or ALD4 | -
r_0178No1: aldehyde dehydrogenase (indole-3-acetaldehyde, NADP) (No1) | 3.9085e-06 prot_P40047 [cytoplasm] + pmet_r_0178 [mitochondrion] -> 2 H+ [mitochondrion] + indole-3-acetate [mitochondrion] + NADPH [mitochondrion] | several | - | ALD5 | -
r_0178No2: aldehyde dehydrogenase (indole-3-acetaldehyde, NADP) (No2) | 3.9085e-06 prot_P46367 [cytoplasm] + pmet_r_0178 [mitochondrion] -> 2 H+ [mitochondrion] + indole-3-acetate [mitochondrion] + NADPH [mitochondrion] | several | - | ALD4 | -
r_0201No1: Aminobutyraldehyde dehydrogenase (No1) | 4-aminobutanal [mitochondrion] + H2O [mitochondrion] + NAD [mitochondrion] + 3.9085e-06 prot_P46367 [cytoplasm] -> gamma-aminobutyrate [mitochondrion] + 2 H+ [mitochondrion] + NADH [mitochondrion] | several | - | ALD4 | -
r_0206No1: arginase (No1) | H2O + L-arginine + 0.0010288 prot_P00812 -> ornithine + urea | cytoplasm | - | CAR1 | -
r_0817No1: ornithine decarboxylase (No1) | H+ + ornithine + 6.6138e-05 prot_P08432 -> carbon dioxide + putrescine | cytoplasm | - | SPE1 | -
r_0819No1: ornithine transaminase (No1) | 2-oxoglutarate + ornithine + 2.8534e-06 prot_P07991 -> L-glutamate + L-glutamic 5-semialdehyde | cytoplasm | - | CAR2 | -
r_0468No1: glutamate 5-kinase (No1) | ATP + L-glutamate + 2.4123e-05 prot_P32264 -> ADP + L-gamma-glutamyl phosphate | cytoplasm | - | PRO1 | -
r_0473No1: glutamate-5-semialdehyde dehydrogenase (No1) | H+ + L-gamma-glutamyl phosphate + NADPH + 3.1271e-06 prot_P54885 -> L-glutamic 5-semialdehyde + NADP(+) + phosphate | cytoplasm | - | PRO2 | -
r_0173No1: aldehyde dehydrogenase (acetaldehyde, NADP) (No1) | acetaldehyde + H2O + NADP(+) + 1.2626e-05 prot_P54115 -> acetate + 2 H+ + NADPH | cytoplasm | - | ALD6 | -
r_0177No1: aldehyde dehydrogenase (indole-3-acetaldehyde, NADP) (No1) | H2O + indol-3-ylacetaldehyde + NADP(+) + 1.2626e-05 prot_P54115 -> 2 H+ + indole-3-acetate + NADPH | cytoplasm | - | ALD6 | -
r_0216_REVNo1: aspartate transaminase (reversible) (No1) | L-glutamate + oxaloacetate + 4.8393e-07 prot_P23542 -> 2-oxoglutarate + L-aspartate | cytoplasm | - | AAT2 | -
r_0216No1: aspartate transaminase (No1) | 2-oxoglutarate + L-aspartate + 8.6266e-07 prot_P23542 -> L-glutamate + oxaloacetate | cytoplasm | - | AAT2 | -
r_0681No1: L-erythro-4-hydroxyglutamate:2-oxoglutarate aminotransferase (No1) | 2-oxoglutarate + erythro-4-hydroxy-L-glutamic acid + 8.6266e-07 prot_P23542 -> 4-hydroxy-2-oxoglutarate + L-glutamate | cytoplasm | - | AAT2 | -
r_0318No1: cytosine deaminase (No1) | cytosine + H+ + H2O + 1.634e-06 prot_Q12178 -> ammonium + uracil | cytoplasm | - | FCY1 | -
r_0936No1: poylamine oxidase (No1) | H2O + N(1)-acetylspermine + oxygen + 7.1225e-06 prot_P50264 -> 3-aminopropanal + hydrogen peroxide + N(1)-acetylspermidine | cytoplasm | - | FMS1 | -
r_0929No1: polyamine oxidase (No1) | H2O + N(1)-acetylspermidine + oxygen + 7.1225e-06 prot_P50264 -> 3-aminopropanal + hydrogen peroxide + N-acetylputrescine | cytoplasm | - | FMS1 | -
r_0940No1: proline oxidase (NAD) (No1) | FAD [mitochondrion] + L-proline [mitochondrion] + 8.2919e-06 prot_P09368 [cytoplasm] -> 1-pyrroline-5-carboxylate [mitochondrion] + FADH2 [mitochondrion] | several | - | PUT1 | -
r_0012No1: 1-pyrroline-5-carboxylate dehydrogenase (No1) | 1-pyrroline-5-carboxylate [mitochondrion] + 2 H2O [mitochondrion] + NAD [mitochondrion] + 0.00018519 prot_P07275 [cytoplasm] -> H+ [mitochondrion] + L-glutamate [mitochondrion] + NADH [mitochondrion] | several | - | PUT2 | -
r_0217No1: aspartate transaminase (No1) | L-glutamate [mitochondrion] + oxaloacetate [mitochondrion] + 4.8393e-07 prot_Q01802 [cytoplasm] -> 2-oxoglutarate [mitochondrion] + L-aspartate [mitochondrion] | several | - | AAT1 | -
r_0682No1: L-erythro-4-hydroxyglutamate:2-oxoglutarate aminotransferase (No1) | 2-oxoglutarate [mitochondrion] + erythro-4-hydroxy-L-glutamic acid [mitochondrion] + 8.6266e-07 prot_Q01802 [cytoplasm] -> 4-hydroxy-2-oxoglutarate [mitochondrion] + L-glutamate [mitochondrion] | several | - | AAT1 | -
r_0957No1: pyrroline-5-carboxylate reductase (No1) | 1-pyrroline-5-carboxylate + 2 H+ + NADPH + 4.0026e-07 prot_P32263 -> L-proline + NADP(+) | cytoplasm | - | PRO3 | -
r_0218No1: aspartate transaminase (No1) | 2-oxoglutarate [peroxisome] + L-aspartate [peroxisome] + 8.6266e-07 prot_P23542 [cytoplasm] -> L-glutamate [peroxisome] + oxaloacetate [peroxisome] | several | - | AAT2 | -
r_1065No1: tyrosine transaminase (No1) | 3-(4-hydroxyphenyl)pyruvate [peroxisome] + L-glutamate [peroxisome] + 4.1459e-07 prot_P23542 [cytoplasm] -> 2-oxoglutarate [peroxisome] + L-tyrosine [peroxisome] | several | - | AAT2 | -
r_0683No1: L-erythro-4-hydroxyglutamate:2-oxoglutarate aminotransferase (No1) | 2-oxoglutarate [peroxisome] + erythro-4-hydroxy-L-glutamic acid [peroxisome] + 8.6266e-07 prot_P23542 [cytoplasm] -> 4-hydroxy-2-oxoglutarate [peroxisome] + L-glutamate [peroxisome] | several | - | AAT2 | -
r_0218_REVNo1: aspartate transaminase (reversible) (No1) | L-glutamate [peroxisome] + oxaloacetate [peroxisome] + 4.8393e-07 prot_P23542 [cytoplasm] -> 2-oxoglutarate [peroxisome] + L-aspartate [peroxisome] | several | - | AAT2 | -
r_0672No1: L-1-pyrroline-3-hydroxy-5-carboxylate dehydrogenase (No1) | 1-pyrroline-3-hydroxy-5-carboxylic acid [mitochondrion] + 2 H2O [mitochondrion] + NAD [mitochondrion] + 0.00018519 prot_P07275 [cytoplasm] -> erythro-4-hydroxy-L-glutamic acid [mitochondrion] + H+ [mitochondrion] + NADH [mitochondrion] | several | - | PUT2 | -
r_0672_REVNo1: L-1-pyrroline-3-hydroxy-5-carboxylate dehydrogenase (reversible) (No1) | erythro-4-hydroxy-L-glutamic acid [mitochondrion] + H+ [mitochondrion] + NADH [mitochondrion] + 0.00018519 prot_P07275 [cytoplasm] -> 1-pyrroline-3-hydroxy-5-carboxylic acid [mitochondrion] + 2 H2O [mitochondrion] + NAD [mitochondrion] | several | - | PUT2 | -
r_0673_REVNo1: L-4-hydroxyglutamate semialdehyde dehydrogenase (reversible) (No1) | erythro-4-hydroxy-L-glutamic acid [mitochondrion] + 2 H+ [mitochondrion] + NADH [mitochondrion] + 0.00018519 prot_P07275 [cytoplasm] -> H2O [mitochondrion] + L-4-hydroxyglutamic semialdehyde [mitochondrion] + NAD [mitochondrion] | several | - | PUT2 | -
r_0673No1: L-4-hydroxyglutamate semialdehyde dehydrogenase (No1) | H2O [mitochondrion] + L-4-hydroxyglutamic semialdehyde [mitochondrion] + NAD [mitochondrion] + 0.00018519 prot_P07275 [cytoplasm] -> erythro-4-hydroxy-L-glutamic acid [mitochondrion] + 2 H+ [mitochondrion] + NADH [mitochondrion] | several | - | PUT2 | -

Genes: PUT2, SPE2, ALD6, ALD4, ALD5, CAR1, AAT2, AAT1, FCY1, PRO1, PRO2, SPE1, CAR2, FMS1, PUT1, PRO3, SPE3, SPE4